Organism: Medicago truncatula
Source: MapMan bin assignment (PLAZA 5.0)

Genes assigned to this bin (1):
- Medtr5g027920

MapMan bin: DNA damage response > DNA damage sensing and signalling > DNA damage checkpoint activation > ATR-ATRIP DNA damage sensor complex > kinase co-activator component ATRIP
Identifier: 14.1.3.1.2
Parent bin: DNA damage response > DNA damage sensing and signalling > DNA damage checkpoint activation > ATR-ATRIP DNA damage sensor complex
